# RNA processing > RNA modification > snRNA maturation

Organism: Physcomitrium patens
Source: MapMan bin assignment (MapMan store resource 542)

RNA processing > RNA modification > snRNA maturation > DSP snRNA processing complex (6):
pp3c16_4000v3.1, pp3c1_35690v3.1, pp3c21_2460v3.1, pp3c5_23920v3.1, pp3c6_3520v3.1, pp3c9_4730v3.1

Identifier: 16.2.3
Parent bin: RNA processing > RNA modification
Child terms with annotated genes: RNA processing > RNA modification > snRNA maturation > DSP snRNA processing complex (6)
